One subsystem of 2692629.3 (emmamglass/ProbioticsAndWomensHealth), a genome-scale metabolic model of Copranaerobaculum intestinale: 4 reactions and 1 gene.
The model file names no subsystems; reactions are grouped by the subsystem or pathway that their identifiers have in BiGG, VMH, KEGG or MetaCyc, so a group may be only a fragment of its pathway.

1. (-)-Limonene,NADPH:oxygen oxidoreductase (6-hydroxylating), EC 1.14.13.48
   Limonene + NADPH + O2 + H+ => (-)-trans-Carveol + H2O + NADP  (cytosol)
   Genes: ag:AAC25032

2. Carveol Dehydrogenase, EC 1.1.1.243
   NADP + (-)-trans-Carveol <=> Carvol + NADPH + H+  (cytosol)
   Genes: ag:AAC25032

3. (-)-Limonene,NADPH:oxygen oxidoreductase (7-hydroxylating), EC 1.14.13.49
   NADPH + O2 + H+ + Limonene => Perillyl alcohol + H2O + NADP  (cytosol)
   Genes: ag:AAC25032

4. Geranyl-Diphosphate Diphosphate-Lyase [Cyclizing, (-)-Endo-Fenchol-Forming], EC 4.2.3.10
   H2O + Geranyldiphosphate <=> Fenchyl alcohol + PPi + H+  (cytosol)

Subsystem: Monoterpenoid biosynthesis